Pathway: Integrated stress response (ISR) signaling pathway - Psilocybe cubensis (magic mushroom)
KEGG pathway pcub04156
Organism: Psilocybe cubensis (magic mushroom) (Eukaryotes > Fungi > Basidiomycetes > Agaricomycetes)
Derived from the reference map by orthology, which does not show that the pathway is active here.
Only part of this genome's gene assignments is listed here.
Class: Cellular Processes > Cell growth and death

## Genes
  JR316_0004526: putative translation initiation factor eIF-2B subunit delta [K03680]
  JR316_0006827: chaperonin [K04077; EC 5.6.1.7]
  JR316_0008839: chaperonin [K04077; EC 5.6.1.7]
  JR316_0011299: chaperonin [K04077; EC 5.6.1.7]
  JR316_0012742: chaperonin [K04077; EC 5.6.1.7]
  JR316_0013426: Heat shock protein 60, mitochondrial [K04077; EC 5.6.1.7]
  JR316_0001017: Serine\/threonine-protein phosphatase PP-Z [K06269; EC 3.1.3.16]
  JR316_0008787: Serine\/threonine-protein phosphatase PP1 [K06269; EC 3.1.3.16]
  JR316_0008019: Serine\/threonine-protein kinase tor2 [K07203; EC 2.7.11.1]
  JR316_0000268: Target of rapamycin complex 1 subunit mip1 [K07204]
  JR316_0003196: ubiquitin-like protein atg8 [K08341]
  JR316_0005606: ATP-dependent Lon protease pim1 [K08675; EC 3.4.21.53]
  JR316_0010979: Endoplasmic reticulum chaperone BiP [K09490; EC 5.6.1.10]
